Tetrahydrofolate interconversion in Chionoecetes opilio

Class: One-carbon metabolism. Proteins placed by automatic annotation (unreviewed entries).

Member: glycine hydroxymethyltransferase (EC 2.1.2.1). Genes: SHMT1 (GWK47_048899, A0A8J4Y494)
  (6R)-5,10-methylene-5,6,7,8-tetrahydrofolate + glycine + H2O = (6S)-5,6,7,8-tetrahydrofolate + L-serine [RHEA:15481]
Member: methylenetetrahydrofolate reductase (NADPH) (EC 1.5.1.53); methylenetetrahydrofolate reductase [NAD(P)H] (EC 1.5.1.20). Genes: GWK47_039291 (A0A8J5D1E2)
  (6S)-5-methyl-5,6,7,8-tetrahydrofolate + NADP(+) = (6R)-5,10-methylene-5,6,7,8-tetrahydrofolate + NADPH + H(+) [RHEA:19817]
Other members. Genes: Mthfd1 (GWK47_015329, A0A8J4XVF0), SHMT2 (GWK47_028746, A0A8J4YSZ3), GWK47_039291 (A0A8J5CY65)
